Organism: Mytilus coruscus. Proteins placed by automatic annotation (unreviewed entries).

Other members. Genes: MCOR_2912 (A0A6J8A2T4), MCOR_31148 (A0A6J8CJJ1), MCOR_31145 (A0A6J8CKQ4), MCOR_31146 (A0A6J8CM59)

Pathway: glycogen metabolism (glycan biosynthesis) in Mytilus coruscus.
